Organism: Digitaria exilis
Source: MapMan bin assignment (PLAZA 5.0)

IMP inner mitochondrial membrane signal peptidase heterodimer (5):
DexiUA01G0014020, Dexi8B01G0013960, Dexi8A01G0015820, Dexi7A01G0000730, Dexi9A01G0047080

MPP mitochondrial signal peptidase heterodimer (10):
Dexi3A01G0018410 Dexi3B01G0018900 Dexi5A01G0003440 Dexi5A01G0024910 Dexi5A01G0039950 Dexi5B01G0003480 Dexi5B01G0025140 Dexi5B01G0039620 Dexi9A01G0043220 Dexi9B01G0042470

Preprotein processing peptidase (4):
Dexi3A01G0032470, Dexi3B01G0034030, Dexi1B01G0009270, Dexi1A01G0009690

Mitochondrial intermediate peptidase (2):
Dexi4A01G0021580, Dexi4B01G0020840

Preprotein processing peptidase (2):
Dexi7A01G0010300, Dexi7B01G0011130

Peptid degrading peptidase (3):
Dexi1A01G0028370 Dexi1B01G0027050 DexiUA01G0025350

MapMan bin: Protein modification > targeting peptide maturation > mitochondrion
Identifier: 18.11.2
Parent bin: Protein modification > targeting peptide maturation
Child terms with annotated genes: Protein modification > targeting peptide maturation > mitochondrion > IMP inner mitochondrial membrane signal peptidase heterodimer (5); Protein modification > targeting peptide maturation > mitochondrion > MPP mitochondrial signal peptidase heterodimer (10); Protein modification > targeting peptide maturation > mitochondrion > preprotein processing peptidase (ICP55) (4); Protein modification > targeting peptide maturation > mitochondrion > mitochondrial intermediate peptidase (OCT1/MIP) (2); Protein modification > targeting peptide maturation > mitochondrion > preprotein processing peptidase (ATP23) (2); Protein modification > targeting peptide maturation > mitochondrion > targeting peptid degrading peptidase (PreP) (3)
